# GCG
Organism: Gallus gallus
Protein name: Pro-glucagon

Receptors in cell-cell communication lists:
GCGR: listed by ConnectomeDB2025; inferred from the human pair; PMID 23863937, 4305077
GLP1R: listed by ConnectomeDB2025; inferred from the human pair; PMID 11116211, 15528268, 7937318, 8404634
GLP2R: listed by ConnectomeDB2025; inferred from the human pair; PMID 11738243, 9990065